A KEGG organism pathway
Organism: Rhizosphaericola mali (Prokaryotes > Bacteria > Bacteroidota > Rhizosphaericola)
The steps and any description are KEGG's general ones. This genome's genes are matched to them by orthology.

Genes
- E0W69_012925: M15 family metallopeptidase [K08641; EC 3.4.13.22]
- E0W69_001060: D-alanine--D-alanine ligase [K01921; EC 6.3.2.4]
- E0W69_016470: bifunctional UDP-N-acetylmuramoyl-tripeptide:D-alanyl-D-alanine ligase/alanine racemase [K01798; EC 5.1.1.1, 6.3.2.10]
- E0W69_002460: UDP-N-acetylmuramoyl-tripeptide--D-alanyl-D-alanine ligase [K01929; EC 6.3.2.10]
- E0W69_020215: phospho-N-acetylmuramoyl-pentapeptide-transferase [K01000; EC 2.7.8.13]
- murG (E0W69_000010): undecaprenyldiphospho-muramoylpentapeptide beta-N-acetylglucosaminyltransferase [K02563; EC 2.4.1.227]

This pathway is Vancomycin resistance - Rhizosphaericola mali.
KEGG pathway arac01502
Class: Human Diseases > Drug resistance: antimicrobial

Vancomycin (VCM) is a glycopeptide antibiotic agent that inhibits the synthesis of peptidolgycan in the production of bacterial cell walls. It is active in most Gram-positive bacteria and acts by binding to the D-Ala-D-Ala C-terminus of pentapeptide, thus blocking the addition of subunits to the peptidoglycan backbone. The resistance to VCM was first described among enterococci in the late 1980s in Europe. Subsequently, vancomycin-resistant enteococci (VRE) have been observed in many countries. The genes encoding resistance are carried on plasmids that can tranfer themselves from cell to cell and on tranponsons that can jump from plamids to the chromosome. Up to now, at least six resistance operon types are characterized, namely VanA, VanB, VanC, VanD, VanE and VanG. The VanA and VanB operons are detected on plasmids or in the chromosome, whereas the rest are found in the chromosome. In addition, Streptomyces, which is non-pathogenic, non-glycopeptide-producing actinomycete, also shows high-level resistance to VCM. In Streptomyces, novel genes (vanK and vanJ) are characterized with no counterparts found in the resistance clusters of pathogenic bacteria. The expression of vancomycin resistance pathway is induced by the VanS-VanR two component system, and D-Ala-D-Lac or D-Ala-D-Ser dipsipeptides are formed in place of D-Ala-D-Ala dipeptide. Thus, VCM cannot bind to pentadepsipeptide[D-Lac] or pentadepsipeptide[D-Ser]. The D-Ala-D-Lac variation shows high levels of resistance to VCM, especially in VanA type, wheras the D-Ala-D-Ser variation shows low levels of resistance. The modified pepidoglycan can interact with cross-linking enzymes (PBPs), thus cell wall is successfully formed.
